Target: Hmgcl
Organism: Rattus norvegicus (translated from human by orthology)
Evidence: text mining, prediction, high-throughput screens or automatic expansion of pathway diagrams; not curated as such by hand
Identifier: A0A8I5ZY90

Text-mined or predicted regulation:
1. A6HC66 regulates transcription of Hmgcl [HTRIdb, PAZAR, DoRothEA confidence D; PMID 19828020]
2. Transcription factors without a cited paper, each regulates transcription of Hmgcl: A0A8I5ZMQ8, Egr1, Ets1, Foxa1, Hnf4a, Mitf, Tfap2c [PAZAR, DoRothEA confidence D]; Tcf7, Usf2 [ReMap, DoRothEA confidence D]